Organism: Erysipelothrix inopinata. Proteins placed by automatic annotation (unreviewed entries).

Sub-pathway: CoA from (R)-pantothenate
Step 1 of 5: pantothenate kinase (EC 2.7.1.33). Genes: coaX (H9L01_01380, A0A7G9RZM0)
  (R)-pantothenate + ATP = (R)-4'-phosphopantothenate + ADP + H(+) [RHEA:16373]
Step 4 of 5: pantetheine-phosphate adenylyltransferase (EC 2.7.7.3). Genes: coaD (H9L01_06390, A0A7G9RWN2)
  (R)-4'-phosphopantetheine + ATP + H(+) = 3'-dephospho-CoA + diphosphate [RHEA:19801]
Step 5 of 5: dephospho-CoA kinase (EC 2.7.1.24). Genes: coaE (H9L01_08900, A0A7G9RY04)
  3'-dephospho-CoA + ATP = ADP + CoA + H(+) [RHEA:18245]

Pathway: coenzyme A biosynthesis (cofactor biosynthesis) in Erysipelothrix inopinata.
